A KEGG organism pathway
Organism: Collinsella sp. zg1085 (Prokaryotes > Bacteria > Actinomycetota > Collinsella)
Projected from a reference pathway through KEGG orthologs, so not all of it need apply to this organism.

[Reactions]
* D-Glucose 1-phosphate => UDP-glucose. UTP + D-Glucose 1-phosphate <=> Diphosphate + UDP-glucose (R00289, EC 2.7.7.9). Catalysed by UTP--glucose-1-phosphate uridylyltransferase: KPC83_05610.
* D-Ribulose 5-phosphate <=> D-Xylulose 5-phosphate (R01529, EC 5.1.3.1). Catalysed by ribulose-phosphate 3-epimerase: rpe (KPC83_03955).
* D-Ribulose 1-phosphate <=> Glycerone phosphate + Glycolaldehyde (R12696, EC 4.1.2.17). Catalysed by L-fuculose-phosphate aldolase: KPC83_00260.

The pathway described above: Pentose and glucuronate interconversions - Collinsella sp. zg1085
KEGG pathway coll00040
Class: Metabolism > Carbohydrate metabolism
